Organism: Amphibacillus marinus. Proteins placed by automatic annotation (unreviewed entries).

Sub-pathway: FMN from riboflavin (ATP route)
Step 1 of 1: riboflavin kinase (EC 2.7.1.26); FAD synthase (EC 2.7.7.2). Genes: SAMN04488134_101380 (A0A1H8HLF2)
  riboflavin + ATP = FMN + ADP + H(+) [RHEA:14357]
  FMN + ATP + H(+) = FAD + diphosphate [RHEA:17237]

Pathway: FMN biosynthesis (cofactor biosynthesis) in Amphibacillus marinus.
